# Carbohydrate metabolism > nucleotide sugar biosynthesis > UDP-D-glucuronic acid biosynthesis > myo-inositol oxidation pathway (MIOP) > D-glucuronic acid kinase

Organism: Sorghum bicolor
Source: MapMan bin assignment (PLAZA 5.0)

Genes assigned to this bin (1):
- LOC8072893 (glucuronokinase 1)

Identifier: 3.13.3.2.2
Parent bin: Carbohydrate metabolism > nucleotide sugar biosynthesis > UDP-D-glucuronic acid biosynthesis > myo-inositol oxidation pathway (MIOP)
